One subsystem of 2509240.3 (emmamglass/ProbioticsAndWomensHealth), a genome-scale metabolic model of Blautia faecicola: 3 reactions and 3 genes.
The model file names no subsystems; reactions are grouped by the subsystem or pathway that their identifiers have in BiGG, VMH, KEGG or MetaCyc, so a group may be only a fragment of its pathway.
The model names genes by KEGG entries, such as rob:CK5_24860. These are probably homologs, not this organism's own genes.

1. Acetyl-Coa:Phosphate Acetyltransferase, EC 2.3.1.8
   Phosphate + Acetyl-CoA ⇌ Acetylphosphate + CoA  (cytosol)
   Genes: rob:CK5_24860

2. Acetate Kinase (Ec:2.7.2.1), EC 2.7.2.15
   ATP + Acetate ⇌ ADP + Acetylphosphate  (cytosol)
   Genes: blab:EYS05_16495

3. (5-L-Glutamyl)-Peptide:Taurine 5-Glutamyltransferase, EC 2.3.2.2
   (5-L-Glutamyl)-peptide + Taurine ⇌ 5-Glutamyl-taurine + Peptide  (cytosol)
   Genes: roo:G5S37_31785

Subsystem: Taurine and hypotaurine metabolism